# Mtg2
Organism: Rattus norvegicus (translated from human by orthology)
Evidence: text mining, prediction, high-throughput screens or automatic expansion of pathway diagrams; not curated as such by hand
Identifier: A0A0G2K4Z6

Text-mined or predicted regulation:
- Transcription factors without a cited paper, each regulates transcription of Mtg2: A0A8I5ZMQ8, Ets1, Gata3, Hnf4a [PAZAR, DoRothEA confidence D]; A6JL60 [ENCODE-proximal]; E2f4 [ARACNe-GTEx, PAZAR, DoRothEA confidence D]